Organism: Elstera cyanobacteriorum. Proteins placed by automatic annotation (unreviewed entries).

Sub-pathway: AMP from IMP
Step 1 of 2: adenylosuccinate synthase (EC 6.3.4.4). Genes: purA (CHR90_08085, A0A255XQV1)
  IMP + L-aspartate + GTP = N(6)-(1,2-dicarboxyethyl)-AMP + GDP + phosphate + 2 H(+) [RHEA:15753]
Step 2 of 2: adenylosuccinate lyase (EC 4.3.2.2). Genes: CHR90_18435 (A0A255XJ86)
  N(6)-(1,2-dicarboxyethyl)-AMP = fumarate + AMP [RHEA:16853]
  (2S)-2-[5-amino-1-(5-phospho-beta-D-ribosyl)imidazole-4-carboxamido]succinate = 5-amino-1-(5-phospho-beta-D-ribosyl)imidazole-4-carboxamide + fumarate [RHEA:23920]

Pathway: AMP biosynthesis via de novo pathway (purine metabolism) in Elstera cyanobacteriorum.
